One subsystem of EMBL GEMs Desulfatitalea tepidiphila S28bF, a genome-scale metabolic model of Desulfatitalea tepidiphila S28bF: 6 reactions and 4 genes.
The model file names no subsystems; reactions are grouped by the subsystem or pathway that their identifiers have in BiGG, VMH, KEGG or MetaCyc, so a group may be only a fragment of its pathway.

1. Nicotinate-mononucleotide adenylyltransferase, EC 6.3.5.1
   ATP + Deamino-NAD+ + L-Glutamine + H2O → AMP + L-Glutamate + H+ + Nicotinamide adenine dinucleotide + Diphosphate  (cytosol)
   Genes: WP_054032312.1 or WP_054032458.1

2. Nicotinamide ribonucleotide phosphohydrolase, EC 3.1.3.5
   H2O + NMN → Phosphate + N Ribosylnicotinamide C11H15N2O5  (cytosol)
   Genes: WP_054032547.1

3. Purine nucleoside phosphorylase, EC 2.4.2.1
   Phosphate + N Ribosylnicotinamide C11H15N2O5 ⇌ H+ + Nicotinamide + Alpha-D-Ribose 1-phosphate  (cytosol)
   Genes: WP_054030499.1

4. Nucleotide phosphatase, EC 2.4.2.1
   H+ + Nicotinate + Alpha-D-Ribose 1-phosphate → Phosphate + Nicotinate D-ribonucleoside  (cytosol)
   Genes: WP_054030499.1

5. Nicotinate D-ribonucleotide synthase (ATP), EC 2.7.1.173
   ATP + Nicotinate D-ribonucleoside → ADP + H+ + Nicotinate D-ribonucleotide  (cytosol)

6. 5'-nucleotidase, EC 3.1.3.5
   H2O + Nicotinate D-ribonucleotide → Phosphate + Nicotinate D-ribonucleoside  (cytosol)
   Genes: WP_054032547.1

Subsystem: NAD Metabolism